Reactions with no subsystem in Chryseobacterium indologenes AA5
Subsystem of EMBL GEMs Chryseobacterium indologenes AA5, a genome-scale metabolic model of Chryseobacterium indologenes AA5. It holds 25 reactions and 13 genes.

- NADP+ + Butanol -> Butanal + H+ + NADPH in the cytosol. Alcohol dehydrogenase (butanol) NADP depnedent (EC 1.1.1, 1.1.1.-, 1.1.1.1), encoded by WP_079242023.1.
- Arsenate + Reduced thioredoxin -> Arsenite + H2O + Oxidized thioredoxin in the cytosol. Arsenate reductase (thioredoxin) (EC 1.20.4.4), encoded by WP_079241266.1.
- 2 S-Adenosyl-L-methionine + Coproporphyrinogen III + 2 NADPH + 2 Ferredoxin (oxidized form 4:2) -> 2 CO2 + 2 5'-Deoxyadenosine + 2 H+ + 2 L-Methionine + 2 NADP+ + Protoporphyrinogen IX + 2 Ferredoxin (reduced form 4:2) in the cytosol. Oxygen Independent coproporphyrinogen-III oxidase, encoded by WP_079240418.1.
- 0.000215957 10-Formyltetrahydrofolate + 0.497466 L-Alanine + 0.000215957 S-Adenosyl-L-methionine + 0.286451 L-Arginine + 0.233442 L-Asparagine + 0.233442 L-Aspartate + 52.4155 ATP + 0.00504062 Calcium + 0.00504062 Chloride + 0.000557809 CoA + 9.68419e-05 Co2+ + 0.129292 CTP + 0.000686609 Cu2+ + 0.0886878 L-Cysteine + 0.0253397 DATP + 0.0261638 DCTP + 0.0261638 DGTP + 0.0253397 DTTP + 0.000215957 FAD + 0.00650293 Fe2+ + 0.00756142 Fe3+ + 0.254849 L-Glutamine + 0.254849 L-Glutamate + 0.59329 Glycine + 0.208303 GTP + 47.0666 H2O + 0.0917461 L-Histidine + 0.281354 L-Isoleucine + 0.189029 Potassium + 0.436303 L-Leucine + 0.332324 L-Lysine + 0.148832 L-Methionine + 0.00840103 Magnesium + 0.000215957 5,10-Methylenetetrahydrofolate + 0.000669178 Mn2+ + 9.68419e-05 Menaquinol 8 + 0.00177318 NAD+ + 0.000432883 NADP+ + 0.179414 L-Phenylalanine + 0.214074 L-Proline + 0.000215957 Pyridoxal 5'-phosphate + 0.000215957 Riboflavin + 0.208977 L-Serine + 0.004201 Sulfate + 0.000215957 5,6,7,8-Tetrahydrofolate + 0.000215957 Thiamine diphosphate + 0.245675 L-Threonine + 0.0550478 L-Tryptophan + 0.133541 L-Tyrosine + 0.0968419 Undecaprenyl-diphospho-N-acetylmuramoyl-(N-acetylglucosamine)-L-ala-D-glu-meso-2,6-diaminopimeloyl-D-ala-D-ala + 0.139553 UTP + 0.409798 L-Valine + 0.000330231 Zinc -> 52.2462 ADP + 52.2462 H+ + 52.242 Phosphate + 0.749462 Diphosphate in the cytosol. Biomass reaction, no gene assigned.
- L-Homocysteine + L-Serine -> H2O + L Cystathionine in the cytosol. Cystathionine b synthase, no gene assigned.
- H2O + L Cystathionine -> 2-Oxobutanoate + L-Cysteine + Ammonium in the cytosol. Cystathionine g lyase, encoded by WP_079242819.1.
- 2 Reduced glutathione + S-Sulfo-L-cysteine <-> L-Cysteine + Oxidized glutathione + H+ + Sulfite in the cytosol. SCYSSL, no gene assigned.
- (S)-3-Hydroxydodecanoyl-CoA <-> H2O + Trans Dodec 2 enoyl CoA in the cytosol. 3 hydroxyacyl CoA dehydratase  3 hydroxydodecanoyl CoA, no gene assigned.
- Reduced FMN + NADP+ -> FMN + H+ + NADPH in the cytosol. NAD(P)H-flavin oxidoreductase (EC 1.5.1.39), encoded by WP_079241319.1.
- Oxidized glutathione + 2 H2O <-> 2 Reduced glutathione + Hydrogen peroxide in the extracellular space. Glutathione peroxidase, encoded by WP_079241824.1.
- H+ + Bicarbonate <-> Carbonic acid in the cytosol. Carboxylic acid dissociation, no gene assigned.
- Acetoacetyl-CoA + H+ + NADH <-> NAD+ + S 3 Hydroxybutyryl CoA in the cytosol. 3 hydroxyacyl CoA dehydrogenase  acetoacetyl CoA, encoded by WP_079241528.1 or WP_079242199.1.
- S 3 Hydroxybutyryl CoA <-> Crotonoyl-CoA + H2O in the cytosol. 3 hydroxyacyl CoA dehydratase  3 hydroxybutanoyl CoA, no gene assigned.
- 2-Hydroxyhepta-2-4-dienedioate <-> 2-Oxohept-3-ene-1,7-dioate in the cytosol. 2-hydroxyhepta-2,4-diene-1,7-dioate isomerase, no gene assigned.
- 3-Oxohexanoyl-CoA + CoA -> Acetyl-CoA + Butanoyl-CoA in the cytosol. 3-ketoacyl-CoA thiolase (EC 2.3.1.9), encoded by WP_079243824.1.
- Acetoacetyl-CoA + Acetyl-CoA + H2O -> CoA + H+ + Hydroxymethylglutaryl CoA in the cytosol. Hydroxymethylglutaryl CoA synthase (ir) (EC 2.3.3.10), encoded by WP_079242780.1.
- 2 H+ + 2 NADPH + Hydroxymethylglutaryl CoA -> CoA + 2 NADP+ + R Mevalonate in the cytosol. Hydroxymethylglutaryl CoA reductase (ir) (EC 1.1.1.34), encoded by WP_079243144.1.
- 3-Oxooctanoyl-CoA + CoA -> Acetyl-CoA + Hexanoyl-CoA (n-C6:0CoA) in the cytosol. 3-ketoacyl-CoA thiolase (EC 2.3.1.9), encoded by WP_079243824.1.
- 3-Oxodecanoyl-CoA + CoA -> Acetyl-CoA + Octanoyl-CoA (n-C8:0CoA) in the cytosol. 3-ketoacyl-CoA thiolase (EC 2.3.1.9), encoded by WP_079243824.1.
- 3-Oxododecanoyl-CoA + CoA -> Acetyl-CoA + Decanoyl-CoA (n-C10:0CoA) in the cytosol. 3-ketoacyl-CoA thiolase (EC 2.3.1.9), encoded by WP_079243824.1.
- 3-Oxotetradecanoyl-CoA + CoA -> Acetyl-CoA + Dodecanoyl-CoA (n-C12:0CoA) in the cytosol. 3-ketoacyl-CoA thiolase (EC 2.3.1.9), encoded by WP_079243824.1.
- 3-Oxohexadecanoyl-CoA + CoA -> Acetyl-CoA + Tetradecanoyl-CoA (n-C14:0CoA) in the cytosol. 3-ketoacyl-CoA thiolase (EC 2.3.1.9), encoded by WP_079243824.1.
- Nicotinate D-ribonucleotide + Diphosphate <-> H+ + Nicotinate + 5-Phospho-alpha-D-ribose 1-diphosphate in the cytosol. Nicotinate phosphoribosyltransferase, no gene assigned.
- 3-Phospho-D-glyceroyl phosphate + ADP <-> 3-Phospho-D-glycerate + ATP in the cytosol. Phosphoglycerate kinase, encoded by WP_079243688.1.
- 3-Phospho-D-glycerate <-> D-Glycerate 2-phosphate in the cytosol. Phosphoglycerate mutase (EC 5.4.2.12), encoded by WP_079241432.1.